Fatty acid beta-oxidation in Streptomyces echinatus

Class: Lipid metabolism. Proteins placed by automatic annotation (unreviewed entries).

Member: 3-hydroxyacyl-CoA dehydrogenase (EC 1.1.1.35). Genes: FHS34_005045 (A0A7W9PX25), FHS34_005297 (A0A7W9UT82)
  a (3S)-3-hydroxyacyl-CoA + NAD(+) = a 3-oxoacyl-CoA + NADH + H(+) [RHEA:22432]
